One subsystem of EMBL GEMs Crocinitomix catalasitica ATCC 23190, a genome-scale metabolic model of Crocinitomix catalasitica ATCC 23190: 11 reactions and 12 genes.
The model file names no subsystems; reactions are grouped by the subsystem or pathway that their identifiers have in BiGG, VMH, KEGG or MetaCyc, so a group may be only a fragment of its pathway.

- L-Aspartate + ATP <=> 4-Phospho-L-aspartate + ADP in the cytosol. Aspartate kinase (EC 2.7.2.4), encoded by WP_027420276.1 or WP_027420989.1.
- L-Aspartate 4-semialdehyde + NADP+ + Phosphate <=> 4-Phospho-L-aspartate + H+ + NADPH in the cytosol. Aspartate-semialdehyde dehydrogenase (EC 1.2.1.11), encoded by WP_027421454.1.
- L-Allo-threonine + NADP+ <=> L-2-Amino-3-oxobutanoate + H+ + NADPH in the cytosol. L-allo-threonine dehydrogenase (EC 1.1.1.381), encoded by WP_027420512.1 or WP_027421299.1.
- L-Homoserine + NADP+ <=> L-Aspartate 4-semialdehyde + H+ + NADPH in the cytosol. Homoserine dehydrogenase (NADPH) (EC 1.1.1.3), encoded by WP_027420276.1.
- L-Aspartate 4-semialdehyde + Pyruvate => 2,3-Dihydrodipicolinate + H+ + 2 H2O in the cytosol. Dihydrodipicolinate synthase, encoded by WP_027419355.1.
- 2,3-Dihydrodipicolinate + H+ + NADPH => NADP+ + 2,3,4,5-Tetrahydrodipicolinate in the cytosol. Dihydrodipicolinate reductase (NADPH) (EC 1.3.1.26), encoded by WP_027420931.1.
- H2O + Succinyl-CoA + 2,3,4,5-Tetrahydrodipicolinate => CoA + N-Succinyl-2-L-amino-6-oxoheptanedioate in the cytosol. Tetrahydrodipicolinate succinylase (EC 2.3.1.117), encoded by WP_027419904.1 or WP_027420374.1 or WP_027421166.1.
- 2-Oxoglutarate + N-Succinyl-LL-2,6-diaminoheptanedioate <=> L-Glutamate + N-Succinyl-2-L-amino-6-oxoheptanedioate in the cytosol. Succinyldiaminopimelate transaminase (EC 2.6.1.17), no gene assigned.
- H2O + N-Succinyl-LL-2,6-diaminoheptanedioate => LL-2,6-Diaminoheptanedioate + Succinate in the cytosol. Succinyl-diaminopimelate desuccinylase (EC 3.5.1.18), no gene assigned.
- LL-2,6-Diaminoheptanedioate <=> Meso-2,6-Diaminoheptanedioate in the cytosol. Diaminopimelate epimerase (EC 5.1.1.7), encoded by WP_084274501.1.
- Meso-2,6-Diaminoheptanedioate + H+ => CO2 + L-Lysine in the cytosol. Diaminopimelate decarboxylase (EC 4.1.1.20), encoded by WP_051568277.1.

Genes: WP_027421454.1, WP_027420276.1, WP_027420989.1, WP_027420512.1, WP_027421299.1, WP_051568277.1, WP_084274501.1, WP_027420931.1, WP_027419355.1, WP_027419904.1, WP_027420374.1, WP_027421166.1

Subsystem: Threonine and Lysine Metabolism